Coenzyme A biosynthesis in Sphingomonas sabuli

Class: Cofactor biosynthesis. Proteins placed by automatic annotation (unreviewed entries).

Sub-pathway: CoA from (R)-pantothenate
Step 1 of 5: pantothenate kinase (EC 2.7.1.33). Genes: coaX (H8M03_00895, A0A7G9L2V4)
  (R)-pantothenate + ATP = (R)-4'-phosphopantothenate + ADP + H(+) [RHEA:16373]
Step 4 of 5: pantetheine-phosphate adenylyltransferase (EC 2.7.7.3). Genes: coaD (H8M03_00200, A0A7G9L2I6)
  (R)-4'-phosphopantetheine + ATP + H(+) = 3'-dephospho-CoA + diphosphate [RHEA:19801]
Step 5 of 5: dephospho-CoA kinase (EC 2.7.1.24). Genes: coaE (H8M03_08675, A0A7G9L0F3)
  3'-dephospho-CoA + ATP = ADP + CoA + H(+) [RHEA:18245]
